Organism: Pelodiscus sinensis. Proteins placed by automatic annotation (unreviewed entries).

Sub-pathway: CTP from UDP
Step 2 of 2: CTP synthase (glutamine hydrolyzing) (EC 6.3.4.2). Genes: ENSPSIG00000009550.1 (K7FRV0), ENSPSIG00000015432.1 (K7GAM5)
  UTP + L-glutamine + ATP + H2O = CTP + L-glutamate + ADP + phosphate + 2 H(+) [RHEA:26426]

Pathway: CTP biosynthesis via de novo pathway (pyrimidine metabolism) in Pelodiscus sinensis.
